Organism: Taxus x media. Proteins placed by automatic annotation (unreviewed entries).

Other members. Genes: Q5J5B2

Pathway: 1-deoxy-D-xylulose 5-phosphate biosynthesis (metabolic intermediate biosynthesis) in Taxus x media.
